MapMan bin: Amino acid metabolism > degradation > branched-chain amino acid > leucine > methylcrotonoyl-CoA carboxylase heterodimer
Species: Populus trichocarpa
Database: MapMan bin assignment (PLAZA 5.0)
Identifier: 4.2.7.5.1
Parent bin: Amino acid metabolism > degradation > branched-chain amino acid > leucine
Child terms with annotated genes: Amino acid metabolism > degradation > branched-chain amino acid > leucine > methylcrotonoyl-CoA carboxylase heterodimer > subunit alpha (1); Amino acid metabolism > degradation > branched-chain amino acid > leucine > methylcrotonoyl-CoA carboxylase heterodimer > subunit beta (1)

Amino acid metabolism > degradation > branched-chain amino acid > leucine > methylcrotonoyl-CoA carboxylase heterodimer > subunit alpha (1):
LOC7464698

Amino acid metabolism > degradation > branched-chain amino acid > leucine > methylcrotonoyl-CoA carboxylase heterodimer > subunit beta (1):
LOC7457538
